L-leucine biosynthesis in Saccharomycodes ludwigii

Class: Amino-acid biosynthesis. Proteins placed by automatic annotation (unreviewed entries).

Sub-pathway: L-leucine from 3-methyl-2-oxobutanoate
Step 2 of 4: 3-isopropylmalate dehydratase (EC 4.2.1.33). Genes: SCODWIG_01244 (A0A376B483)
  (2R,3S)-3-isopropylmalate = (2S)-2-isopropylmalate [RHEA:32287]
Step 3 of 4: 3-isopropylmalate dehydrogenase (EC 1.1.1.85). Genes: SCODWIG_00310 (A0A376B1Q0)
  (2R,3S)-3-isopropylmalate + NAD(+) = 4-methyl-2-oxopentanoate + CO2 + NADH [RHEA:32271]
